MapMan bin: Protein modification > phosphorylation > TKL protein kinase superfamily > receptor-like protein kinase (RLCK-XII)
Species: Beta vulgaris subsp. vulgaris
Database: MapMan bin assignment (MapMan store resource 534)
Identifier: 18.4.1.42
Parent bin: Protein modification > phosphorylation > TKL protein kinase superfamily

Genes assigned to this bin (6):
- bv1_004840_ckcj
- bv1_022890_iikq
- bv5_106280_zmep
- bv5_123240_uoje
- bv7_172980_iiao
- bv9_212860_gqnp
